Pathway: diabetes mellitus pathway
Species: Rattus rattus
Database: Rat Genome Database Pathway Ontology annotations
Description: A range of conditions with various manifestations associated with disruptions of several pathways, primarily those revolving around glucose homeostasis and insulin signaling. Organs and tissues affected include the kidney, eye, cardiovascular system and nerve tissue.
Identifier: PW:0000176
Synonyms: diabetes pathway
Parent terms: is a endocrine system disease pathway; is a glucose metabolism disease pathway
Child terms with annotated genes: type 2 diabetes mellitus pathway (4); diabetes complication pathway (1)
Evidence codes: ISO sequence orthology

Genes annotated directly (2):
- Sod3 (superoxide dismutase 3): ISO PMID:12830380
- Abcc8 (ATP binding cassette subfamily C member 8): ISO PMID:18025464

Further genes annotated to more specific terms (4):
- Akt2 (AKT serine/threonine kinase 2)
- Insr (insulin receptor)
- Kcnj11 (potassium inwardly rectifying channel subfamily J member 11)
- Spp1 (secreted phosphoprotein 1)
